Organism: Oropetium thomaeum
Source: MapMan bin assignment (PLAZA 5.0)

Genes assigned to this bin (2):
- Ot_Chr7_g10303
- Ot_Un150_gn40248

MapMan bin: Protein modification > glycosylation > N-linked glycosylation > dolichol-phosphate-linked oligosaccharide precursor assembly > UDP-N-acetylglucosamine-phosphate transferase (ALG7)
Identifier: 18.1.1.4.1
Parent bin: Protein modification > glycosylation > N-linked glycosylation > dolichol-phosphate-linked oligosaccharide precursor assembly
